Organism: Microbacterium immunditiarum. Proteins placed by automatic annotation (unreviewed entries).

Member: tRNA (guanine(46)-N(7))-methyltransferase (EC 2.1.1.33). Genes: trmB (BJ991_002954, A0A7Y9GQV8)
  guanosine(46) in tRNA + S-adenosyl-L-methionine = N(7)-methylguanosine(46) in tRNA + S-adenosyl-L-homocysteine [RHEA:42708]

Pathway: N(7)-methylguanine-tRNA biosynthesis (trna modification) in Microbacterium immunditiarum.
